Organism: Homo sapiens

Predicted complexes listed under this subunit:
1. ZNF169, [this subunit], TWNK [hu.MAP2]
2. [this subunit], TWNK [hu.MAP2, hu.MAP3]

Subunit: PRIMPOL